IMP biosynthesis via de novo pathway in Leeuwenhoekiella polynyae

Class: Purine metabolism. Proteins placed by automatic annotation (unreviewed entries).

Sub-pathway: IMP from 5-formamido-1-(5-phospho-D-ribosyl)imidazole-4-carboxamide
Step 1 of 1: IMP cyclohydrolase (EC 3.5.4.10); phosphoribosylaminoimidazolecarboxamide formyltransferase (EC 2.1.2.3). Genes: purH (DSM02_3930, A0A4V1KNU7)
  IMP + H2O = 5-formamido-1-(5-phospho-D-ribosyl)imidazole-4-carboxamide [RHEA:18445]
  (6R)-10-formyltetrahydrofolate + 5-amino-1-(5-phospho-beta-D-ribosyl)imidazole-4-carboxamide = 5-formamido-1-(5-phospho-D-ribosyl)imidazole-4-carboxamide + (6S)-5,6,7,8-tetrahydrofolate [RHEA:22192]

Sub-pathway: N(1)-(5-phospho-D-ribosyl)glycinamide from 5-phospho-alpha-D-ribose 1-diphosphate
Step 2 of 2: phosphoribosylamine--glycine ligase (EC 6.3.4.13). Genes: purD (DSM02_403, A0A4Q0PII9)
  5-phospho-beta-D-ribosylamine + glycine + ATP = N(1)-(5-phospho-beta-D-ribosyl)glycinamide + ADP + phosphate + H(+) [RHEA:17453]

Sub-pathway: N(2)-formyl-N(1)-(5-phospho-D-ribosyl)glycinamide from N(1)-(5-phospho-D-ribosyl)glycinamide (10-formyl THF route)
Step 1 of 1: phosphoribosylglycinamide formyltransferase 1 (EC 2.1.2.2). Genes: purN (DSM02_1649, A0A4Q0P8T5)
  N(1)-(5-phospho-beta-D-ribosyl)glycinamide + (6R)-10-formyltetrahydrofolate = N(2)-formyl-N(1)-(5-phospho-beta-D-ribosyl)glycinamide + (6S)-5,6,7,8-tetrahydrofolate + H(+) [RHEA:15053]

Sub-pathway: 5-amino-1-(5-phospho-D-ribosyl)imidazole from N(2)-formyl-N(1)-(5-phospho-D-ribosyl)glycinamide
Step 1 of 2: phosphoribosylformylglycinamidine synthase (EC 6.3.5.3). Genes: purL (DSM02_1420, A0A4Q0PB81)
  N(2)-formyl-N(1)-(5-phospho-beta-D-ribosyl)glycinamide + L-glutamine + ATP + H2O = 2-formamido-N(1)-(5-O-phospho-beta-D-ribosyl)acetamidine + L-glutamate + ADP + phosphate + H(+) [RHEA:17129]
Step 2 of 2: phosphoribosylformylglycinamidine cyclo-ligase (EC 6.3.3.1). Genes: DSM02_3760 (A0A4Q0NRX7)
  2-formamido-N(1)-(5-O-phospho-beta-D-ribosyl)acetamidine + ATP = 5-amino-1-(5-phospho-beta-D-ribosyl)imidazole + ADP + phosphate + H(+) [RHEA:23032]

Sub-pathway: 5-amino-1-(5-phospho-D-ribosyl)imidazole-4-carboxylate from 5-amino-1-(5-phospho-D-ribosyl)imidazole (N5-CAIR route)
Step 1 of 2: 5-(carboxyamino)imidazole ribonucleotide synthase (EC 6.3.4.18). Genes: purK (DSM02_3880, A0A4Q0NRP5)
  5-amino-1-(5-phospho-beta-D-ribosyl)imidazole + hydrogencarbonate + ATP = 5-carboxyamino-1-(5-phospho-D-ribosyl)imidazole + ADP + phosphate + 2 H(+) [RHEA:19317]
Step 2 of 2: 5-(carboxyamino)imidazole ribonucleotide mutase (EC 5.4.99.18). Genes: purE (DSM02_3881, A0A4Q0NSI3)
  5-carboxyamino-1-(5-phospho-D-ribosyl)imidazole + H(+) = 5-amino-1-(5-phospho-D-ribosyl)imidazole-4-carboxylate [RHEA:13193]

Sub-pathway: 5-amino-1-(5-phospho-D-ribosyl)imidazole-4-carboxamide from 5-amino-1-(5-phospho-D-ribosyl)imidazole-4-carboxylate
Step 1 of 2: phosphoribosylaminoimidazolesuccinocarboxamide synthase (EC 6.3.2.6). Genes: purC (DSM02_1485, A0A4Q0PB06)
  5-amino-1-(5-phospho-D-ribosyl)imidazole-4-carboxylate + L-aspartate + ATP = (2S)-2-[5-amino-1-(5-phospho-beta-D-ribosyl)imidazole-4-carboxamido]succinate + ADP + phosphate + 2 H(+) [RHEA:22628]
Step 2 of 2: adenylosuccinate lyase (EC 4.3.2.2). Genes: DSM02_3122 (A0A4Q0NZP8)
  N(6)-(1,2-dicarboxyethyl)-AMP = fumarate + AMP [RHEA:16853]
  (2S)-2-[5-amino-1-(5-phospho-beta-D-ribosyl)imidazole-4-carboxamido]succinate = 5-amino-1-(5-phospho-beta-D-ribosyl)imidazole-4-carboxamide + fumarate [RHEA:23920]

Sub-pathway: formate from 10-formyl-5,6,7,8-tetrahydrofolate
Step 1 of 1: formyltetrahydrofolate deformylase (EC 3.5.1.10). Genes: purU (DSM02_1277, A0A4Q0PEJ3)
  (6R)-10-formyltetrahydrofolate + H2O = (6S)-5,6,7,8-tetrahydrofolate + formate + H(+) [RHEA:19833]
